L-valine biosynthesis in Arthrobacter psychrochitiniphilus

Class: Amino-acid biosynthesis. Proteins placed by automatic annotation (unreviewed entries).

Sub-pathway: L-valine from pyruvate
Step 1 of 4: acetolactate synthase (EC 2.2.1.6). Genes: CVS29_12700 (A0A2V3DPY6), CVS29_12705 (A0A2V3DQQ9)
  2 pyruvate + H(+) = (2S)-2-acetolactate + CO2 [RHEA:25249]
Step 2 of 4: ketol-acid reductoisomerase (NADP(+)) (EC 1.1.1.86); ketol-acid reductoisomerase [NAD(P)(+)] (EC 1.1.1.383). Genes: ilvC (CVS29_12710, A0A2V3DPW7)
  (2R)-2,3-dihydroxy-3-methylbutanoate + NADP(+) = (2S)-2-acetolactate + NADPH + H(+) [RHEA:22068]
  (2R,3R)-2,3-dihydroxy-3-methylpentanoate + NADP(+) = (S)-2-ethyl-2-hydroxy-3-oxobutanoate + NADPH + H(+) [RHEA:13493]
Step 3 of 4: dihydroxy-acid dehydratase (EC 4.2.1.9). Genes: ilvD (CVS29_12695, A0A2V3DR93)
  (2R)-2,3-dihydroxy-3-methylbutanoate = 3-methyl-2-oxobutanoate + H2O [RHEA:24809]
  (2R,3R)-2,3-dihydroxy-3-methylpentanoate = (S)-3-methyl-2-oxopentanoate + H2O [RHEA:27694]
Step 3 of 4: dihydroxy-acid dehydratase (EC 4.2.1.9). Genes: ilvD (CVS29_08645, A0A2V3DUC9)
  (2R,3R)-2,3-dihydroxy-3-methylpentanoate = (S)-3-methyl-2-oxopentanoate + H2O [RHEA:27694]
  (2R)-2,3-dihydroxy-3-methylbutanoate = 3-methyl-2-oxobutanoate + H2O [RHEA:24809]
Step 4 of 4: branched-chain-amino-acid transaminase (EC 2.6.1.42). Genes: CVS29_12765 (A0A2V3DPX7)
  L-isoleucine + 2-oxoglutarate = (S)-3-methyl-2-oxopentanoate + L-glutamate [RHEA:24801]
  L-valine + 2-oxoglutarate = 3-methyl-2-oxobutanoate + L-glutamate [RHEA:24813]
  L-leucine + 2-oxoglutarate = 4-methyl-2-oxopentanoate + L-glutamate [RHEA:18321]
